Vitamin digestion and absorption - Colossoma macropomum (tambaqui)
KEGG pathway cmao04977
Organism: Colossoma macropomum (tambaqui) (Eukaryotes > Animals > Fishes > Characiformes)
The steps and any description are KEGG's general ones. This genome's genes are matched to them by orthology.
Class: Organismal Systems > Digestive system

Vitamins are a diverse and chemically unrelated group of organic substances that share a common feature of being essential for normal health and well-being. They catalyze numerous biochemical reactions. Because humans and other mammals cannot synthesize these compounds (except for some synthesis of niacin), they must obtain them from exogenous sources via intestinal absorption. Vitamins are classified based on their solubility in water or fat. Most of the water-soluble vitamins are transported across the small intestinal membrane by carrier-mediated mechanisms, but vitamin B12, cobalamin, is transported by a receptor-mediated mechanism. Intestinal absorption of fat-soluble vitamins requires all of the processes needed for fat absorption. After digestion, these vitamins and the products of pancreatic hydrolysis of triglycerides (TG) are emulsified by bile salts to form mixed micelles which are taken up by intestinal enterocytes and incorporated into chylomicrons (CM). CM are then secreted into the lymphatic system, and finally moves into the plasma.

## Interactions and regulation (reference wiring, genes placed by orthology)
cubn binds amn.
Cyanocobalamin/Methylcobalamin/Cobamide coenzyme binds cubn.
Cyanocobalamin/Methylcobalamin/Cobamide coenzyme binds mmachc.
tcn2 binds Cyanocobalamin/Methylcobalamin/Cobamide coenzyme.
Retinol binds rbp2a/rbp2b.

## Genes
118798188: phosphatidylcholine-retinol O-acyltransferase [K00678; EC 2.3.1.135]
lratb.2 (118798230): phosphatidylcholine-retinol O-acyltransferase [K00678; EC 2.3.1.135]
lrata (118816557): phosphatidylcholine-retinol O-acyltransferase [K00678; EC 2.3.1.135]
btd (118806172): biotinidase [K01435; EC 3.5.1.12]
abcc6a (118807808): ATP-binding cassette, subfamily C (CFTR/MRP), member 1 [K05665; EC 7.6.2.3]
abcc1 (118820909): ATP-binding cassette, subfamily C (CFTR/MRP), member 1 [K05665; EC 7.6.2.3]
118821855: ATP-binding cassette, subfamily C (CFTR/MRP), member 1 [K05665; EC 7.6.2.3]
abcd4 (118822952): ATP-binding cassette, subfamily D (ALD), member 4 [K05678; EC 7.6.2.8]
zgc:162608 (118800529): apolipoprotein A-IV [K08760]
118806050: apolipoprotein A-IV [K08760]
118806051: apolipoprotein A-IV [K08760]
118823515: apolipoprotein A-IV [K08760]
apoa4b.2 (118823524): apolipoprotein A-IV [K08760]
scarb1 (118824326): scavenger receptor class B member 1 isoform X1 [K13885]
slc5a6a (118815249): solute carrier family 5 (sodium-dependent multivitamin transporter), member 6 [K14386]
slc5a6b (118823723): solute carrier family 5 (sodium-dependent multivitamin transporter), member 6 [K14386]
apoba (118823921): apolipoprotein B [K14462]
slc19a1 (118808122): solute carrier family 19 (folate transporter), member 1 [K14609]
slc19a3a (118804785): solute carrier family 19 (thiamine transporter), member 2/3 [K14610]
slc19a2 (118807734): solute carrier family 19 (thiamine transporter), member 2/3 [K14610]
slc19a3b (118818246): solute carrier family 19 (thiamine transporter), member 2/3 [K14610]
si:dkey-106n21.1 (118806721): solute carrier family 23 (nucleobase transporter), member 1 [K14611]
zgc:110789 (118818290): solute carrier family 23 (nucleobase transporter), member 1 [K14611]
slc23a1 (118819772): solute carrier family 23 (nucleobase transporter), member 1 [K14611]
slc46a1 (118803307): MFS transporter, PCFT/HCP family, solute carrier family 46 (folate transporter), member 1 [K14613]
zgc:174356 (118823610): MFS transporter, PCFT/HCP family, solute carrier family 46 (folate transporter), member 1 [K14613]
cubn (118818633): cubilin [K14616]
lmbrd1 (118816848): LMBR1 domain-containing protein 1 [K14617]
mmachc (118815424): cyanocobalamin reductase (cyanide-eliminating) / alkylcobalamin dealkylase [K14618; EC 1.16.1.6, 2.5.1.151]
tcn2 (118827142): transcobalamin-2 [K14619]
slc52a3-2a (118806195): riboflavin transporter 2 [K14620]
slc52a3-1 (118813422): riboflavin transporter 2 [K14620]
118813804: riboflavin transporter 2 [K14620]
118813815: riboflavin transporter 2 [K14620]
si:dkey-177p2.18 (118815663): phospholipase B1, membrane-associated [K14621; EC 3.1.1.4, 3.1.1.5]
118815844: phospholipase B1, membrane-associated-like [K14621; EC 3.1.1.4, 3.1.1.5]
plb1 (118823527): phospholipase B1, membrane-associated [K14621; EC 3.1.1.4, 3.1.1.5]
118824111: phospholipase B1, membrane-associated-like [K14621; EC 3.1.1.4, 3.1.1.5]
rbp2a (118797333): retinol binding protein 2 [K14622]
rbp2b (118825726): retinol binding protein 2 [K14622]
amn (118821781): protein amnionless [K18259]
